L-histidine biosynthesis in Xanthomonas oryzae pv. oryzae PXO99A

Class: Amino-acid biosynthesis. Proteins placed by automatic annotation (unreviewed entries).

Sub-pathway: L-histidine from 5-phospho-alpha-D-ribose 1-diphosphate
Step 3 of 9: phosphoribosyl-AMP cyclohydrolase (EC 3.5.4.19); phosphoribosyl-ATP diphosphatase (EC 3.6.1.31). Genes: hisI (PXO_05611, A0A0K0GKQ7)
  1-(5-phospho-beta-D-ribosyl)-5'-AMP + H2O = 1-(5-phospho-beta-D-ribosyl)-5-[(5-phospho-beta-D-ribosylamino)methylideneamino]imidazole-4-carboxamide [RHEA:20049]
  1-(5-phospho-beta-D-ribosyl)-ATP + H2O = 1-(5-phospho-beta-D-ribosyl)-5'-AMP + diphosphate + H(+) [RHEA:22828]
Step 5 of 9: imidazole glycerol-phosphate synthase (EC 4.3.2.10). Genes: hisF (PXO_00838, A0A0K0GKT4)
  5-[(5-phospho-1-deoxy-D-ribulos-1-ylimino)methylamino]-1-(5-phospho-beta-D-ribosyl)imidazole-4-carboxamide + L-glutamine = D-erythro-1-(imidazol-4-yl)glycerol 3-phosphate + 5-amino-1-(5-phospho-beta-D-ribosyl)imidazole-4-carboxamide + L-glutamate + H(+) [RHEA:24793]
Step 5 of 9: imidazole glycerol-phosphate synthase (EC 4.3.2.10); glutaminase (EC 3.5.1.2). Genes: hisH (PXO_00836, A0A0K0GL10)
  5-[(5-phospho-1-deoxy-D-ribulos-1-ylimino)methylamino]-1-(5-phospho-beta-D-ribosyl)imidazole-4-carboxamide + L-glutamine = D-erythro-1-(imidazol-4-yl)glycerol 3-phosphate + 5-amino-1-(5-phospho-beta-D-ribosyl)imidazole-4-carboxamide + L-glutamate + H(+) [RHEA:24793]
  L-glutamine + H2O = L-glutamate + NH4(+) [RHEA:15889]
Step 7 of 9: histidinol-phosphate transaminase (EC 2.6.1.9). Genes: hisC (PXO_00834, A0A0K0GKE4)
  L-histidinol phosphate + 2-oxoglutarate = 3-(imidazol-4-yl)-2-oxopropyl phosphate + L-glutamate [RHEA:23744]
Step 9 of 9: histidinol dehydrogenase (EC 1.1.1.23). Genes: hisD (PXO_00833, A0A0K0GKU8)
  L-histidinol + 2 NAD(+) + H2O = L-histidine + 2 NADH + 3 H(+) [RHEA:20641]
